L-histidine degradation into L-glutamate in Aquimarina algiphila

Class: Amino-acid degradation. Proteins placed by automatic annotation (unreviewed entries).

Sub-pathway: N-formimidoyl-L-glutamate from L-histidine
Step 1 of 3: histidine ammonia-lyase (EC 4.3.1.3). Genes: hutH (FOF46_10945, A0A554VL55)
  L-histidine = trans-urocanate + NH4(+) [RHEA:21232]
Step 2 of 3: urocanate hydratase (EC 4.2.1.49). Genes: FOF46_10955 (A0A554VL38)
  4-imidazolone-5-propanoate = trans-urocanate + H2O [RHEA:13101]

Sub-pathway: L-glutamate from N-formimidoyl-L-glutamate (hydrolase route)
Step 1 of 1: formimidoylglutamase (EC 3.5.3.8). Genes: hutG (FOF46_10960, A0A554VL52)
  N-formimidoyl-L-glutamate + H2O = formamide + L-glutamate [RHEA:22492]
